UMP biosynthesis via de novo pathway in Cryobacterium roopkundense

Class: Pyrimidine metabolism. Proteins placed by automatic annotation (unreviewed entries).

Sub-pathway: (S)-dihydroorotate from bicarbonate
Step 1 of 3: carbamoyl-phosphate synthase (glutamine-hydrolyzing) (EC 6.3.5.5); glutaminase (EC 3.5.1.2). Genes: carA (GY21_05845, A0A099JP17)
  hydrogencarbonate + L-glutamine + 2 ATP + H2O = carbamoyl phosphate + L-glutamate + 2 ADP + phosphate + 2 H(+) [RHEA:18633]
  L-glutamine + H2O = L-glutamate + NH4(+) [RHEA:15889]
Step 1 of 3: carbamoyl-phosphate synthase (glutamine-hydrolyzing) (EC 6.3.5.5); carbamoyl-phosphate synthase (ammonia) (EC 6.3.4.16). Genes: carB (GY21_05840, A0A099JNJ6)
  hydrogencarbonate + L-glutamine + 2 ATP + H2O = carbamoyl phosphate + L-glutamate + 2 ADP + phosphate + 2 H(+) [RHEA:18633]
  hydrogencarbonate + NH4(+) + 2 ATP = carbamoyl phosphate + 2 ADP + phosphate + 2 H(+) [RHEA:18029]
Step 2 of 3: aspartate carbamoyltransferase (EC 2.1.3.2). Genes: pyrB (GY21_05860, A0A099JLX4)
  carbamoyl phosphate + L-aspartate = N-carbamoyl-L-aspartate + phosphate + H(+) [RHEA:20013]
Step 3 of 3: dihydroorotase (EC 3.5.2.3). Genes: pyrC (GY21_05855, A0A099JM30)
  (S)-dihydroorotate + H2O = N-carbamoyl-L-aspartate + H(+) [RHEA:24296]

Sub-pathway: orotate from (S)-dihydroorotate (quinone route)
Step 1 of 1: dihydroorotate dehydrogenase (quinone) (EC 1.3.5.2). Genes: pyrD (GY21_00340, A0A099JYJ4)
  (S)-dihydroorotate + a quinone = orotate + a quinol [RHEA:30187]

Sub-pathway: UMP from orotate
Step 1 of 2: orotate phosphoribosyltransferase (EC 2.4.2.10). Genes: pyrE (GY21_10010, A0A099JA69)
  orotidine 5'-phosphate + diphosphate = orotate + 5-phospho-alpha-D-ribose 1-diphosphate [RHEA:10380]
Step 2 of 2: orotidine-5'-phosphate decarboxylase (EC 4.1.1.23). Genes: GY21_05835 (A0A099JLX1)
  orotidine 5'-phosphate + H(+) = UMP + CO2 [RHEA:11596]
